Organism: Halorientalis pallida. Proteins placed by automatic annotation (unreviewed entries).

Sub-pathway: isopentenyl diphosphate from (R)-mevalonate
Step 1 of 3: mevalonate kinase (EC 2.7.1.36). Genes: mvk (EAF64_18525, A0A498KXC5)
  (R)-mevalonate + ATP = (R)-5-phosphomevalonate + ADP + H(+) [RHEA:17065]

Pathway: isopentenyl diphosphate biosynthesis via mevalonate pathway (isoprenoid biosynthesis) in Halorientalis pallida.
